# Cellular respiration > glycolysis > methylglyoxal degradation > hydroxy-acyl-glutathione hydrolase (GLX2)

Organism: Helianthus annuus
Source: MapMan bin assignment (PLAZA 5.0)

Genes assigned to this bin (3):
- HanXRQChr03g0089271
- HanXRQChr13g0419841
- HanXRQChr14g0460961

Identifier: 2.1.2.2
Parent bin: Cellular respiration > glycolysis > methylglyoxal degradation
